One subsystem of 9597 (GEMsforTrophicLevels), a genome-scale metabolic model of Pan paniscus: 10 reactions and 5 genes.

reaction | equation | compartment | EC | gene rule | PMID
HMR_3960 | 2 H+ + 2 O2- => H2O2 + O2 | cytosol | 1.15.1.1 | SOD3 or ENSPPAG00000025320 or ENSPPAG00000027217 or SOD2 | 17603022, 6240978, 7876265
HMR_3980 | 2 H2O2 => 2 H2O + O2 | cytosol | 1.11.1.6 | CAT | 12054464, 1657986
HMR_3982 | 2 H2O2 => 2 H2O + O2 | mitochondria | 1.11.1.6 | CAT | 12054464, 1657986
HMR_4767 | bilirubin + bilirubin-bisglucuronoside => 2 bilirubin-monoglucuronoside | endoplasmic reticulum | 2.4.1.95 | - | -
HMR_6608 | hydroxide <=> hydroxyl radical | cytosol | - | - | -
HMR_8409 | 2 H+ + 2 O2- => H2O2 + O2 | extracellular | 1.15.1.1 | SOD3 | -
HMR_8410 | 2 H+ + 2 O2- => H2O2 + O2 | mitochondria | 1.15.1.1 | SOD2 | -
HMR_8413 | 2 H+ + 2 O2- => H2O2 + O2 | nucleus | 1.15.1.1 | ENSPPAG00000025320 or ENSPPAG00000027217 | -
HMR_8415 | 2 H+ + 2 O2- => H2O2 + O2 | peroxisome | 1.15.1.1 | ENSPPAG00000025320 or ENSPPAG00000027217 | -
Catalase | 2 H2O2 => 2 H2O + O2 | endoplasmic reticulum | - | - | -

Genes: SOD3, ENSPPAG00000025320, ENSPPAG00000027217, SOD2, CAT

Subsystem: ROS detoxification